Glycine, serine, alanine, and threonine metabolism in Echinicola pacifica DSM 19836
Subsystem of EMBL GEMs Echinicola pacifica DSM 19836, a genome-scale metabolic model of Echinicola pacifica DSM 19836. It holds 4 reactions and 3 genes.
The model file names no subsystems; reactions are grouped by the subsystem or pathway that their identifiers have in BiGG, VMH, KEGG or MetaCyc, so a group may be only a fragment of its pathway.

1. Glycine C acetyltransferase  irreversible (GLYATi), EC 2.3.1.37
   L-2-Amino-3-oxobutanoate + CoA -> Acetyl-CoA + Glycine  (cytosol)
   Genes: WP_018473679.1

2. HSDx, EC 1.1.1.3
   L-Homoserine + NAD+ <-> L-Aspartate 4-semialdehyde + H+ + NADH  (cytosol)
   Genes: WP_018474878.1

3. L-allo-Threonine Aldolase (THRA2i), EC 4.1.2.5
   L-Allo-threonine -> Acetaldehyde + Glycine  (cytosol)
   Genes: WP_018472505.1

4. Threonine aldolase (THRAi), EC 4.1.2.5
   L-Threonine -> Acetaldehyde + Glycine  (cytosol)
   Genes: WP_018472505.1

Genes: WP_018473679.1, WP_018474878.1, WP_018472505.1